zeaxanthin biosynthesis

Organism: Solanum lycopersicum
Source: TomatoCyc table of 20230103 (computationally predicted pathway/genome database)

Identifier: PWY-5944
Pathway class: C40 Carotenoid Biosynthesis
Part of: superpathway of carotenoid biosynthesis in plants
Linked pathways: β-carotene -> β-carotene biosynthesis
Evidence in the reference record: computational

Summary (from the reference record of this pathway):
General information: Carotenoids with cyclic ends are integral constituents of plants, algae and cyanobacteria photosynthetic reaction centers. Animals, including humans, cannot synthesize carotenoids, although they are an essential source of retinoids and vitamin A. These isoprenoids pigments are lipid-soluble and are involved in a variety of functions including: protection against photooxidative stress through energy-dissipation of excess light absorbed by the antenna pigments; light-harvest for photosynthesis; the prominent lutein, as well as zeaxanthin, are involved in the reduction of cataract and macular degeneration; others are exploited as coloring agents in flowers and fruits to attract pollinators (and in industry as food colorant) and agents of seed dispersal; finally they are precursors for the plant growth hormone abscisic acid and vitamin A (for a succinct review of the applications of carotenoids, see [PMID 15012246]). Carotenoids are C40 isoprenoids which consist of eight isoprene units and can be divided in two major groups: carotene and xanthophylls. Carotenes are linear or cyclized hydrocarbons such as lycopene, α-carotene and β-carotene. Xanthophylls are oxygenated derivatives (epoxy, keto or hydroxyl groups) of carotenes; for example: lutein, zeaxanthin. The carotenoid composition varies from species to species; the concentration and composition of xanthophylls are affected by light intensity and the accumulation of specific carotenoids in fruit and flower chromoplasts is a highly, developmentally regulated process [PMID 12232210, 8485401]. Important carotenoids variations are observed during fruit ripening (for review, see [PMID 10205893]). Higher plant chloroplasts typically accumulate lutein, β-carotene, violaxanthin and neoxanthin in the thylakoid membrane-bound photosystems [PMID 1885603]. β-Carotene is generally found in the reaction center where it plays a critical photoprotective role by quenching triplet chlorophyll and singlet oxygen, and can undergo rapid degradation during photooxidation. Adjacent to the reaction centers, in the core complex proteins, β-carotene and lutein can be found [PMID 1885603, 8444169]. Finally, the surrounding antenna complexes contain xanthophylls (lutein, violaxanthin and neoxanthin) [PMID 1885603, 8444169]. In the chromoplasts of ripening fruits and flower petals, and in the chloroplasts of senescing leaves, the carotenoids are found in membranes or in oil bodies or other structures within the stroma. This pathway: Carotenes are oxygenated in various ways (hydroxylation, epoxydation, de-epoxidation) to form xanthophylls which comprise most of the carotenoid pigments in the thylakoid membranes. Hydroxylations play an important role in the oxygenation of carotenes and are catalyzed by hydroxylases acting specifically onto β or ε rings. It has been postulated that the regulation of ε-cyclase, possibly through control of gene expression, determines xanthophylls composition in leaves and other plant tissues, since its products (δ-carotene) is destined to the α-carotene branch [PMID 10205893]. Zeaxanthin is one of the most common carotenoid alcohols found in nature. It is the pigment that gives corn, saffron, and many other plants their characteristic color. Zeaxanthin breaks down to form picrocrocin and safranal, which are responsible for the taste and aroma of saffron.

Reaction steps:
1. β-carotene + dioxygen + 2 reduced ferredoxin [iron-sulfur] cluster + 2 H+ => β-cryptoxanthin + H2O + 2 oxidized ferredoxin [iron-sulfur] cluster (EC 1.14.99.-; RXN-8025)
   enzyme: enzyme, encoded by Solyc03g007960.3, Solyc06g036260.3
2. β-cryptoxanthin + dioxygen + 2 reduced ferredoxin [iron-sulfur] cluster + 2 H+ => zeaxanthin + H2O + 2 oxidized ferredoxin [iron-sulfur] cluster (EC 1.14.99.-; RXN-8026)
   enzyme: enzyme, encoded by Solyc03g007960.3, Solyc06g036260.3

Genes (2): CrtR-b2, CrtR-b1
